N-acetylmuramate degradation in Alkalihalobacillus trypoxylicola

Class: Amino-sugar metabolism. Proteins placed by automatic annotation (unreviewed entries).

Member: N-acetylmuramic acid 6-phosphate etherase (EC 4.2.1.126). Genes: murQ (AZF04_01820, A0A161QB32)
  N-acetyl-D-muramate 6-phosphate + H2O = N-acetyl-D-glucosamine 6-phosphate + (R)-lactate [RHEA:26410]
